Organism: Homo sapiens
Evidence: text mining, prediction, high-throughput screens or automatic expansion of pathway diagrams; not curated as such by hand

Text-mined or predicted regulation:
Transcription factors without a cited paper, each regulates transcription of [this gene product]: CEBPA, CTCF, ESR1, ETS1 [PAZAR, DoRothEA confidence D]; EP300 [ENCODE-distal]; HNF4A [ARACNe-GTEx, HOCOMOCO, JASPAR, PAZAR, DoRothEA confidence B]

Target: LGALS2
Identifier: P05162
Protein name: Galectin-2